Organism: Aspergillus hiratsukae. Proteins placed by automatic annotation (unreviewed entries).

Sub-pathway: betaine aldehyde from choline (monooxygenase route)
Step 1 of 1: choline monooxygenase (EC 1.14.15.7). Genes: CNMCM5793_002282 (A0A8H6PCD2), CNMCM5793_002365 (A0A8H6PCP3)
  choline + 2 reduced [2Fe-2S]-[ferredoxin] + O2 + 2 H(+) = betaine aldehyde hydrate + 2 oxidized [2Fe-2S]-[ferredoxin] + H2O [RHEA:17769]

Pathway: betaine biosynthesis via choline pathway (amine and polyamine biosynthesis) in Aspergillus hiratsukae.
